DNA replication in Antarcticibacterium flavum

Class: Genetic information processing. Proteins placed by automatic annotation (unreviewed entries).

Other members. Genes: FHG64_05130 (A0A5B7X2E0), FHG64_08480 (A0A5B7X2X9)
